L-proline biosynthesis in Junco hyemalis

Class: Amino-acid biosynthesis. Proteins placed by automatic annotation (unreviewed entries).

Sub-pathway: L-glutamate 5-semialdehyde from L-glutamate
Step 2 of 2: glutamate-5-semialdehyde dehydrogenase (EC 1.2.1.41); glutamate 5-kinase (EC 2.7.2.11). Genes: ENSJHYG00000012938.1 (A0A8C5JDG8)
  L-glutamate 5-semialdehyde + phosphate + NADP(+) = L-glutamyl 5-phosphate + NADPH + H(+) [RHEA:19541]
  L-glutamate + ATP = L-glutamyl 5-phosphate + ADP [RHEA:14877]

Sub-pathway: L-glutamate 5-semialdehyde from L-ornithine
Step 1 of 1: ornithine aminotransferase (EC 2.6.1.13). Genes: ENSJHYG00000010919.1 (A0A8C5J552)
  a 2-oxocarboxylate + L-ornithine = L-glutamate 5-semialdehyde + an L-alpha-amino acid [RHEA:13877]
  L-ornithine + 2-oxoglutarate = L-glutamate 5-semialdehyde + L-glutamate [RHEA:25160]

Sub-pathway: L-proline from L-glutamate 5-semialdehyde
Step 1 of 1: pyrroline-5-carboxylate reductase (EC 1.5.1.2). Genes: ENSJHYG00000008041.1 (A0A8C5IVT2)
  L-proline + NAD(+) = (S)-1-pyrroline-5-carboxylate + NADH + 2 H(+) [RHEA:14105]
  L-proline + NADP(+) = (S)-1-pyrroline-5-carboxylate + NADPH + 2 H(+) [RHEA:14109]
Step 1 of 1: pyrroline-5-carboxylate reductase (EC 1.5.1.2). Genes: ENSJHYG00000003724.1 (A0A8C5IJ94), ENSJHYG00000008041.1 (A0A8C5IWC6)
  L-proline + NADP(+) = (S)-1-pyrroline-5-carboxylate + NADPH + 2 H(+) [RHEA:14109]
  L-proline + NAD(+) = (S)-1-pyrroline-5-carboxylate + NADH + 2 H(+) [RHEA:14105]
